Cell division > cell cycle organisation > chromatin condensation > condensin I/II complex > condensin-II-specific components > component CAP-G2
Cucumis sativus, MapMan bin assignment (MapMan store resource 536)

Identifier: 13.2.2.1.4.2
Parent bin: Cell division > cell cycle organisation > chromatin condensation > condensin I/II complex > condensin-II-specific components

Genes assigned to this bin (1):
- csav3_6g044070
